Hippo signaling pathway - fly - Fopius arisanus
KEGG pathway fas04391
Organism: Fopius arisanus (Eukaryotes > Animals > Insects > Hymenoptera)
Genes are placed on KEGG's reference pathway by orthology. The organism may not use every step.
Class: Environmental Information Processing > Signal transduction

Interactions and regulation (reference wiring, genes placed by orthology):
* Key: -> activation, -| inhibition, => induced expression, =| repressed expression, --- binding, -+- dissociation, ..> indirect effect, -/- lost interaction, ... state change.
* ds --- ft
* ft -| dachs (indirect effect)
* 105272190 [CSNK1E] -> ft (phosphorylation)
* lft -> ft
* l(2)gl -| aPKC
* Gug --- ft
* app -> dachs (indirect effect)

Genes:
* lft (105271836): LIX1-like protein [K16673]
* ds (105270129): protein dachsous [K16507]
* ft (105273363): cadherin-related tumor suppressor [K16669]
* 105272190: casein kinase I homolog RAG8-like [K08960; EC 2.7.11.1]
* Gug (105265598): arginine-glutamic acid dipeptide repeats protein [K05628]
* app (105266911): palmitoyltransferase ZDHHC18 isoform X1 [K16675; EC 2.3.1.225]
* 105265594: lipoma-preferred partner homolog [K16676]
* 105272986: lipoma-preferred partner homolog [K16676]
* dachs (105272460): unconventional myosin-IXb isoform X1 [K16677]
* l(2)gl (105272196): lethal(2) giant larvae protein homolog 1 isoform X1 [K06094]
* aPKC (105270074): atypical protein kinase [K06069; EC 2.7.11.13]
